DNA replication - Clostridium intestinale
KEGG pathway cint03030
Organism: Clostridium intestinale (Prokaryotes > Bacteria > Clostridia > Clostridium)
Genes are placed on KEGG's reference pathway by orthology. The organism may not use every step.
Only part of this genome's gene assignments is listed here.
Class: Genetic Information Processing > Replication and repair

[Genes]
  ligA (HZF06_19985): DNA ligase (NAD+) [K01972; EC 6.5.1.2]
  HZF06_23885: replicative DNA helicase [K02314; EC 5.6.2.3]
  polA (HZF06_13520): DNA polymerase I [K02335; EC 2.7.7.7]
  holA (HZF06_16565): DNA polymerase III subunit delta [K02340; EC 2.7.7.7]
  dnaX (HZF06_00615): DNA polymerase III subunit gamma/tau [K02343; EC 2.7.7.7]
